AGORA2 Clostridium butyricum DKU 01: Phenylalanine metabolism
Organism: Clostridium butyricum DKU 01
15 reactions and 33 genes.

1. 3-deoxy-D-arabino-heptulosonate 7-phosphate synthetase (DDPA), EC 4.1.2.15
   D-Erythrose 4-phosphate + Water + Phosphoenolpyruvate -> 2-Dehydro-3-deoxy-D-arabino-heptonate 7-phosphate + hydrogenphosphate  (cytosol)
   Genes: unknown gene and (CBDKU1_RS01775 or CBDKU1_RS01855) and CBDKU1_RS06975

2. 3-dehydroquinate synthase (DHQS), EC 4.2.3.4
   2-Dehydro-3-deoxy-D-arabino-heptonate 7-phosphate -> 3-Dehydroquinate + hydrogenphosphate  (cytosol)
   Genes: WP_003432142.1 or aroB or CBDKU1_RS01780

3. 3-dehydroquinate dehydratase, irreversible (DHQTi), EC 4.2.1.10
   3-Dehydroquinate -> 3-Dehydroshikimate + Water  (cytosol)
   Genes: CBDKU1_RS01850

4. shikimate dehydrogenase (SHK3Dr), EC 1.1.1.25
   3-Dehydroshikimate + proton + Nicotinamide adenine dinucleotide phosphate - reduced <-> Nicotinamide adenine dinucleotide phosphate + Shikimate  (cytosol)
   Genes: CBDKU1_RS01800 or CBDKU1_RS01830 or (FF104_RS02835 or WP_003424274.1)

5. shikimate kinase (SHKK), EC 2.7.1.71
   ATP + Shikimate -> ADP + proton + Shikimate 5-phosphate  (cytosol)
   Genes: 1306409.3.358_1.peg

6. 3-phosphoshikimate 1-carboxyvinyltransferase (PSCVT), EC 2.5.1.19
   Phosphoenolpyruvate + Shikimate 5-phosphate <-> 5-O-(1-Carboxyvinyl)-3-phosphoshikimate + hydrogenphosphate  (cytosol)
   Genes: 1306409.3.354.peg

7. chorismate synthase (CHORS), EC 4.2.3.5
   5-O-(1-Carboxyvinyl)-3-phosphoshikimate -> chorismate + hydrogenphosphate  (cytosol)
   Genes: 1306409.3.355_9.peg

8. chorismate mutase (CHORM), EC 5.4.99.5
   chorismate -> Prephenate  (cytosol)
   Genes: 1306409.3.356_10_13.peg

9. L-arogenate aminotransferase (LAGAT)
   L-Arogenate + 2-Oxoglutarate <-> L-glutamate + Prephenate  (cytosol)
   Genes: WP_003428318.1 or CBDKU1_RS09035

10. 3,4-Dihydroxy-L-phenylalanine:2-oxoglutarate aminotransferase (DHPHEOGAT)
   2 L-dopa + 2 2-Oxoglutarate <-> 2 3-(4-hydroxyphenyl)pyruvate + 2 L-glutamate + O2  (cytosol)
   Genes: serC

11. Phenylalanine Transaminase (PHETA1), EC 2.6.1.1, 2.6.1.42, 2.6.1.5, 2.6.1.57, 2.6.1.58, 2.6.1.9
   2-Oxoglutarate + L-phenylalanine <-> L-glutamate + keto-phenylpyruvate  (cytosol)
   Genes: 1306409.3.1184_21.peg or 1306409.3.1197_21.peg or 1306409.3.1512_20.peg or 1306409.3.1841_21.peg or 1306409.3.2184_21.peg or 1306409.3.2261_16_21.peg or 1306409.3.2261_16_21.peg or 1306409.3.2276_21.peg or 1306409.3.2301_21.peg or 1306409.3.2473_21.peg or 1306409.3.282_21.peg or 1306409.3.3218_17_20.peg or 1306409.3.3218_17_20.peg or 1306409.3.3849_21.peg or 1306409.3.637_20.peg

12. L-arogenate:2-oxoglutarate aminotransferase (LARGNAT), EC 2.6.1.57
   L-Arogenate + Oxaloacetate <-> L-aspartate + Prephenate  (cytosol)
   Genes: 1306409.3.1184_21.peg or 1306409.3.1197_21.peg or 1306409.3.1512_20.peg or 1306409.3.1841_21.peg or 1306409.3.2184_21.peg or 1306409.3.2261_16_21.peg or 1306409.3.2261_16_21.peg or 1306409.3.2276_21.peg or 1306409.3.2301_21.peg or 1306409.3.2473_21.peg or 1306409.3.282_21.peg or 1306409.3.3218_17_20.peg or 1306409.3.3218_17_20.peg or 1306409.3.3849_21.peg or 1306409.3.637_20.peg

13. prephenate dehydratase (PPNDH), EC 4.2.1.51
   proton + Prephenate -> Carbon dioxide + Water + keto-phenylpyruvate  (cytosol)
   Genes: 1306409.3.356_10_13.peg

14. 2-hydroxy-6-ketonona-2,4-dienedioic acid hydrolase (HKNDDH), EC 3.7.1.-
   Water + 2-Hydroxy-6-oxonona-2,4-diene-1,9-dioate -> proton + 2-Oxopent-4-enoate + Succinate  (cytosol)
   Genes: WP_003424936.1 or CBDKU1_RS02930

15. 2-hydroxy-6-ketononotrienedioate hydrolase (HKNTDH), EC 3.7.1.14
   Water + 2-hydroxy-6-ketononatrienedioate -> Fumarate + proton + 2-Oxopent-4-enoate  (cytosol)
   Genes: CBDKU1_RS02930 or WP_003424936.1